UMP biosynthesis via salvage pathway in Fusarium sarcochroum

Class: Pyrimidine metabolism. Proteins placed by automatic annotation (unreviewed entries).

Other members. Genes: FSARC_5679 (A0A8H4TYX5)
